Peroxisome - Corynebacterium urogenitale
KEGG pathway cuo04146
Organism: Corynebacterium urogenitale (Prokaryotes > Bacteria > Actinomycetota > Corynebacterium)
Projected from a reference pathway through KEGG orthologs, so not all of it need apply to this organism.
Class: Cellular Processes > Transport and catabolism

Genes:
* mmgC3 (CUROG_09570): Acyl-CoA dehydrogenase [K00232; EC 1.3.3.6]
* CUROG_03245: Long-chain-fatty-acid--CoA ligase FadD15 [K01897; EC 6.2.1.3]
* fadD (CUROG_09355): Long-chain-fatty-acid--CoA ligase [K01897; EC 6.2.1.3]
* lcfB5 (CUROG_10180): Long-chain-fatty-acid--CoA ligase [K01897; EC 6.2.1.3]
* icd (CUROG_08355): Isocitrate dehydrogenase [NADP] [K00031; EC 1.1.1.42]
* katA (CUROG_09805): Catalase [K03781; EC 1.11.1.6]
* sodA (CUROG_00885): Superoxide dismutase [Mn] [K04564; EC 1.15.1.1]
